NAD(+) biosynthesis in Corynebacterium wankanglinii

Class: Cofactor biosynthesis. Proteins placed by automatic annotation (unreviewed entries).

Sub-pathway: nicotinate D-ribonucleotide from nicotinate
Step 1 of 1: nicotinate phosphoribosyltransferase (EC 6.3.4.21). Genes: HMA55_08390 (A0A7V9A288)
  5-phospho-alpha-D-ribose 1-diphosphate + nicotinate + ATP + H2O = nicotinate beta-D-ribonucleotide + ADP + phosphate + diphosphate [RHEA:36163]

Sub-pathway: quinolinate from iminoaspartate
Step 1 of 1: quinolinate synthase (EC 2.5.1.72). Genes: nadA (HMA55_06445, A0A7H0K7Z5)
  iminosuccinate + dihydroxyacetone phosphate = quinolinate + phosphate + 2 H2O + H(+) [RHEA:25888]

Sub-pathway: nicotinate D-ribonucleotide from quinolinate
Step 1 of 1: nicotinate-nucleotide diphosphorylase (carboxylating) (EC 2.4.2.19). Genes: HMA55_06450 (A0A7H0K7Z4)
  nicotinate beta-D-ribonucleotide + CO2 + diphosphate = quinolinate + 5-phospho-alpha-D-ribose 1-diphosphate + 2 H(+) [RHEA:12733]

Sub-pathway: deamido-NAD(+) from nicotinate D-ribonucleotide
Step 1 of 1: nicotinate-nucleotide adenylyltransferase (EC 2.7.7.18). Genes: nadD (HMA55_08815, A0A7H0KCG2)
  nicotinate beta-D-ribonucleotide + ATP + H(+) = deamido-NAD(+) + diphosphate [RHEA:22860]

Sub-pathway: NAD(+) from deamido-NAD(+) (ammonia route)
Step 1 of 1: NAD(+) synthase (EC 6.3.1.5). Genes: nadE (HMA55_08340, A0A7V8UV41)
  deamido-NAD(+) + NH4(+) + ATP = AMP + diphosphate + NAD(+) + H(+) [RHEA:21188]
